23S rRNA modification in Clostridium botulinum A ATCC 3502

Genome GCF_000063585.1 (Clostridia); 7 of 12 orthologous groups present.

- RlmH, 23S rRNA pseudoU1915 N3-methylase RlmH (COG1576; EC 2.1.1.177): CBO_RS17750 (WP_012048404.1, 159 aa)
- RlmL, 23S rRNA G2445 N2-methylase RlmL (COG0116; EC 2.1.1.173): CBO_RS07370 (WP_011949044.1, 380 aa)
- RlmN, 23S rRNA A2503 and tRNA A37 adenine C2-methylase RlmN (COG0820; EC 2.1.1.192): CBO_RS12265 (WP_011986842.1, 342 aa), CBO_RS14020 (WP_011987126.1, 344 aa)
- RlhA, 23S rRNA C2501 and tRNA U34 5'-hydroxylation protein RlhA/YrrN/YrrO (COG0826): CBO_RS12515 (WP_011986881.1, 408 aa), CBO_RS15325 (WP_012048131.1, 788 aa)
- RluA, 23S rRNA- or tRNA-specific pseudouridine synthase RluA (COG0564; EC 5.4.99.28;EC 5.4.99.29): CBO_RS07135 (WP_011949019.1, 317 aa), CBO_RS07350 (WP_011949041.1, 305 aa), CBO_RS14610 (WP_012048019.1, 300 aa)
- MrnC, 23S rRNA maturation mini-RNase III (COG1939; EC 3.1.26.-): CBO_RS17340 (WP_003357282.1, 146 aa)
- YhaM, 23S rRNA maturation 3'-5' exoribonuclease YhaM (COG3481): CBO_RS15755 (WP_012048190.1, 298 aa), CBO_RS16725 (WP_003401461.1, 298 aa)
Not found in this genome: RlmE (COG0293), RlmF (COG3129), RlmJ (COG2961), RlmK (COG1092), RlmM (COG2933)
